Pathway: Nicotinate and nicotinamide metabolism - Shewanella marisflavi
KEGG pathway smav00760
Organism: Shewanella marisflavi (Prokaryotes > Bacteria > other Gammaproteobacteria > Shewanella)
Derived from the reference map by orthology, which does not show that the pathway is active here.
Class: Metabolism > Metabolism of cofactors and vitamins

NAD biosynthesis, aspartate => quinolinate => NAD (module M00115, complete in this genome):
1) L-Aspartate => Iminoaspartate. L-Aspartate + Oxygen <=> Iminoaspartate + Hydrogen peroxide (R00481, EC 1.4.3.16). Catalysed by L-aspartate oxidase: CFF01_14180.
2) Iminoaspartate => Quinolinate. Quinolinate + 2 H2O + Orthophosphate <=> Iminoaspartate + Glycerone phosphate (R04292, EC 2.5.1.72). Catalysed by quinolinate synthase: CFF01_09705.
3) Quinolinate => Nicotinate D-ribonucleotide. Nicotinate D-ribonucleotide + Diphosphate + CO2 <=> Quinolinate + 5-Phospho-alpha-D-ribose 1-diphosphate (R03348, EC 2.4.2.19). Catalysed by nicotinate-nucleotide pyrophosphorylase (carboxylating): CFF01_16850.
4) Nicotinate D-ribonucleotide <=> Deamino-NAD+. ATP + Nicotinate D-ribonucleotide <=> Diphosphate + Deamino-NAD+ (R03005, EC 2.7.7.18). Catalysed by nicotinate-nucleotide adenylyltransferase: CFF01_04760.
5) Deamino-NAD+ => NAD+. ATP + Deamino-NAD+ + Ammonia <=> AMP + Diphosphate + NAD+ (R00189, EC 6.3.1.5). Catalysed by NAD+ synthase: CFF01_12050.

Further reactions:
* Succinate semialdehyde => Succinate. Succinate semialdehyde + NAD+ + H2O <=> Succinate + NADH + H+ (R00713, EC 1.2.1.16). Catalysed by succinate-semialdehyde dehydrogenase / glutarate-semialdehyde dehydrogenase: gabD (CFF01_15890).
* Succinate semialdehyde => Succinate. Succinate semialdehyde + NADP+ + H2O <=> Succinate + NADPH + H+ (R00714, EC 1.2.1.16, 1.2.1.79). Catalysed by succinate-semialdehyde dehydrogenase / glutarate-semialdehyde dehydrogenase: gabD.
* Nicotinate D-ribonucleotide => Nicotinate D-ribonucleoside. Nicotinate D-ribonucleotide + H2O <=> Nicotinate D-ribonucleoside + Orthophosphate (R03346, EC 3.1.3.5). Catalysed by 5'-nucleotidase: CFF01_13040; 5'-nucleotidase: CFF01_11790; 5'/3'-nucleotidase: CFF01_13345; 5'-nucleotidase / UDP-sugar diphosphatase: ushA (CFF01_14785), ushA (CFF01_08580).
* Nicotinate D-ribonucleoside <=> Nicotinate. Nicotinate D-ribonucleoside + Orthophosphate <=> Nicotinate + alpha-D-Ribose 1-phosphate + H+ (R02295, EC 2.4.2.1). Catalysed by purine-nucleoside phosphorylase: CFF01_14900; purine-nucleoside phosphorylase: deoD (CFF01_05340), deoD (CFF01_01820).
* Deamino-NAD+ => Nicotinate D-ribonucleotide. Deamino-NAD+ + H2O <=> AMP + Nicotinate D-ribonucleotide (R03004, EC 3.6.1.9). Catalysed by nucleoside triphosphate diphosphatase: CFF01_13380.
* NAD+ => Nicotinamide D-ribonucleotide. NAD+ + H2O <=> AMP + Nicotinamide D-ribonucleotide (R00103, EC 3.6.1.9). Catalysed by nucleoside triphosphate diphosphatase: CFF01_13380.
* Nicotinamide D-ribonucleotide <=> NAD+. ATP + Nicotinamide D-ribonucleotide <=> Diphosphate + NAD+ (R00137, EC 2.7.7.18). Catalysed by nicotinate-nucleotide adenylyltransferase: CFF01_04760.
* NAD+ => NADP+. ATP + NAD+ <=> ADP + NADP+ (R00104, EC 2.7.1.23). Catalysed by NAD+ kinase: ppnK (CFF01_05530).
* NAD+ => Nicotinamide. NAD+ + Histone N6-acetyl-L-lysine + H2O <=> Nicotinamide + Histone-L-lysine + O-Acetyl-ADP-ribose + H+ (R10633, EC 2.3.1.286). Catalysed by NAD-dependent protein deacetylase/lipoamidase: CFF01_11035.
* NAD+ => Nicotinamide. NAD+ + Protein N6-acetyl-L-lysine + H2O <=> Nicotinamide + Protein lysine + O-Acetyl-ADP-ribose + H+ (R10634, EC 2.3.1.286). Catalysed by NAD-dependent protein deacetylase/lipoamidase: CFF01_11035.
* NAD+ <=> NADP+. NADPH + NAD+ + H+ <=> NADP+ + NADH + H+ (R13176, EC 7.1.1.1). Catalysed by proton-translocating NAD(P)+ transhydrogenase subunit alpha: CFF01_03190, CFF01_03195; proton-translocating NAD(P)+ transhydrogenase subunit beta: CFF01_03185.
* Nicotinamide D-ribonucleotide => Nicotinate D-ribonucleotide. Nicotinamide D-ribonucleotide + H2O <=> Nicotinate D-ribonucleotide + Ammonia (R02322, EC 3.5.1.42). Catalysed by nicotinamide-nucleotide amidase: CFF01_01000.
* Nicotinamide D-ribonucleotide => Nicotinamide-beta-riboside. Nicotinamide D-ribonucleotide + H2O <=> Nicotinamide-beta-riboside + Orthophosphate (R02323, EC 3.1.3.5). Catalysed by 5'-nucleotidase: CFF01_13040; 5'-nucleotidase: CFF01_11790; 5'/3'-nucleotidase: CFF01_13345; 5'-nucleotidase / UDP-sugar diphosphatase: ushA.
* Nicotinamide-beta-riboside <=> Nicotinamide. Nicotinamide-beta-riboside + Orthophosphate <=> Nicotinamide + alpha-D-Ribose 1-phosphate (R02294, EC 2.4.2.1). Catalysed by purine-nucleoside phosphorylase: CFF01_14900; purine-nucleoside phosphorylase: deoD.

Modules complete in this genome:
* NAD biosynthesis, aspartate => quinolinate => NAD (M00115)
